Peptacetobacter hiranonis DSM 13275
===================================

Carbohydrate-active enzymes of this genome, by CAZy family (locus or protein name [GenBank protein]).
Taxonomy ID: 89152
Lineage: cellular organisms; Bacteria; Bacillati; Bacillota; Clostridia; Peptostreptococcales; Peptostreptococcaceae; Peptacetobacter
Glycoside Hydrolases (GH) in 8 proteins; GlycosylTransferases (GT) in 17 proteins; Carbohydrate Esterases (CE) in 2 proteins; Carbohydrate-Binding Modules (CBM) in 2 proteins

GH20+GH20 (1): KGNDJEFE_02203 (StrH) [QEK21709.1]
GH23 (1): KGNDJEFE_01953 (SlT) [QEK21465.1]
GH32 (1): KGNDJEFE_00810 (ScrB) [QEK20327.1]
GH63 (1): KGNDJEFE_01817 (YgjK) [QEK21330.1]
GH73 (3): KGNDJEFE_01492 (LytD) [QEK21005.1]; KGNDJEFE_01234 (Lytb_2) [QEK20747.1]; KGNDJEFE_01992 (LytG) [QEK21499.1]
GHnc (1): KGNDJEFE_01655 (Lytc_28) [QEK21168.1]
GT2 (6): KGNDJEFE_00745 (Tuag_1) [QEK20262.1]; KGNDJEFE_00746 (PglI) [QEK20263.1]; KGNDJEFE_00639 (Ppm1) [QEK20157.1]; KGNDJEFE_00743 (EpsE) [QEK20260.1]; KGNDJEFE_00936 (GpgS) [QEK20453.1]; KGNDJEFE_00747 (Tuag_2) [QEK20264.1]
GT4 (3): KGNDJEFE_02023 (GlgM) [QEK21530.1]; KGNDJEFE_00749 [QEK20266.1]; KGNDJEFE_00750 (TuaC) [QEK20267.1]
GT28 (3): KGNDJEFE_00830 (MurG) [QEK20347.1]; KGNDJEFE_00145 (Ugtp_1) [QEK19710.1]; KGNDJEFE_01463 (Ugtp_2) [QEK20976.1]
GT32 (1): KGNDJEFE_00741 (SetA) [QEK20258.1]
GT51 (2): KGNDJEFE_01791 (MrcA) [QEK21304.1]; KGNDJEFE_02051 (PbpF) [QEK21558.1]
GT119 (1): KGNDJEFE_01935 (MrdB) [QEK21447.1]
GT125 (1): KGNDJEFE_00742 [QEK20259.1]
CE4 (1): KGNDJEFE_01409 (PgdA) [QEK20922.1]
CE9 (1): KGNDJEFE_02002 (NagA) [QEK21509.1]
CBM50 (2): KGNDJEFE_01246 [QEK20759.1]; KGNDJEFE_01563 [QEK21076.1]